D-ribose degradation in Micromonospora chaiyaphumensis

Class: Carbohydrate metabolism. Proteins placed by automatic annotation (unreviewed entries).

Sub-pathway: D-ribose 5-phosphate from beta-D-ribopyranose
Step 2 of 2: ribokinase (EC 2.7.1.15). Genes: rbsK (GA0070214_101368, A0A1C4U5E7), rbsK (GA0070214_110277, A0A1C4YZW1)
  D-ribose + ATP = D-ribose 5-phosphate + ADP + H(+) [RHEA:13697]
